# Treponema parvum ATCC 700770

Carbohydrate-active enzymes of this genome, by CAZy family (locus or protein name [GenBank protein]).
Taxonomy ID: 138851
Lineage: cellular organisms; Bacteria; Pseudomonadati; Spirochaetota; Spirochaetia; Treponematales; Treponemataceae; Treponema
Glycoside Hydrolases (GH) in 28 proteins; GlycosylTransferases (GT) in 21 proteins; Polysaccharide Lyases (PL) in 1 proteins; Carbohydrate Esterases (CE) in 4 proteins; Carbohydrate-Binding Modules (CBM) in 8 proteins

GH2
  HRQ91_10715 [QTQ14890.1]
GH3
  HRQ91_09065 [QTQ14596.1]
  HRQ91_03615 [QTQ13616.1]
  HRQ91_04870 [QTQ13844.1]
  HRQ91_00555 [QTQ13064.1]
  HRQ91_07960 [QTQ14392.1]
GH4
  HRQ91_05835 [QTQ14011.1]
GH13
  HRQ91_00345 [QTQ13027.1]
GH18
  HRQ91_10175 [QTQ14800.1]
GH20
  HRQ91_09375 [QTQ14653.1]
GH23
  HRQ91_09765 [QTQ14726.1]
  HRQ91_00710 [QTQ13093.1]
  HRQ91_00375 [QTQ15074.1]
GH28
  HRQ91_10645 [QTQ14878.1]
GH43+CBM91
  HRQ91_10785 [QTQ14903.1]
GH57
  HRQ91_05015 [QTQ13868.1]
  HRQ91_05860 [QTQ14015.1]
GH63
  HRQ91_01440 [QTQ13222.1]
GH77
  HRQ91_00890 (MalQ) [QTQ13122.1]
  HRQ91_00350 [QTQ13028.1]
GH88
  HRQ91_10710 [QTQ14889.1]
GH105
  HRQ91_01935 [QTQ13313.1]
  HRQ91_00590 [QTQ13070.1]
GH120
  HRQ91_02350 [QTQ13385.1]
GH154
  HRQ91_10705 [QTQ14888.1]
GH191
  HRQ91_02465 [QTQ13407.1]
GHnc
  HRQ91_08925 [QTQ14568.1]
GT2
  HRQ91_06155 [QTQ14072.1]
  HRQ91_01475 [QTQ13229.1]
  HRQ91_08655 [QTQ14519.1]
GT4
  HRQ91_06210 [QTQ14082.1]
  HRQ91_06175 [QTQ14076.1]
  HRQ91_08110 [QTQ14420.1]
  HRQ91_06550 [QTQ14142.1]
  HRQ91_06205 [QTQ14081.1]
GT5
  HRQ91_05505 (GlgA) [QTQ13954.1]
GT26
  HRQ91_01770 [QTQ13284.1]
GT28
  HRQ91_06535 [QTQ14139.1]
  HRQ91_05145 [QTQ13889.1]
GT35
  HRQ91_01890 [QTQ13305.1]
GT51
  HRQ91_07130 [QTQ14239.1]
  HRQ91_07350 [QTQ14280.1]
GT119
  HRQ91_05415 (RodA) [QTQ13937.1]
  HRQ91_04220 [QTQ13726.1]
GT122
  HRQ91_08670 [QTQ14521.1]
GTnc
  HRQ91_08685 [QTQ14524.1]
  HRQ91_06145 [QTQ14070.1]
  HRQ91_08660 [QTQ14520.1]
CE8
  HRQ91_10670 [QTQ14882.1]
CE9
  HRQ91_06755 [QTQ14175.1]
  HRQ91_08460 (NagA) [QTQ14483.1]
CE12
  HRQ91_09830 [QTQ14737.1]
CBM48+GH13
  HRQ91_01885 (GlgX) [QTQ13304.1]
CBM50
  HRQ91_07120 [QTQ14237.1]
  HRQ91_00715 [QTQ15078.1]
CBM50+CBM50
  HRQ91_03210 [QTQ13545.1]
  HRQ91_02780 [QTQ13466.1]
  HRQ91_04165 [QTQ13716.1]
CBM66+PLnc
  HRQ91_00595 [QTQ13071.1]